Organism: Metschnikowia pulcherrima. Proteins placed by automatic annotation (unreviewed entries).

Other members. Genes: HF325_001009 (A0A8H7GZ43)

Pathway: IMP biosynthesis via salvage pathway (purine metabolism) in Metschnikowia pulcherrima.
